# Cell cycle organisation > mitosis and meiosis > metaphase to anaphase transition > Anaphase-Promoting Complex/Cyclosome (APC/C)-dependent ubiquitination > E2 ubiquitin-conjugating protein

Organism: Zoysia japonica ssp. nagirizaki
Source: MapMan bin assignment (PLAZA 5.0)

Genes assigned to this bin (2):
- Zjn_sc00026.1.g02650.1.am.mk
- Zjn_sc00043.1.g02710.1.am.mk

Identifier: 13.3.3.1.2
Parent bin: Cell cycle organisation > mitosis and meiosis > metaphase to anaphase transition > Anaphase-Promoting Complex/Cyclosome (APC/C)-dependent ubiquitination
